A KEGG organism pathway
Organism: Streptomyces tanashiensis (Prokaryotes > Bacteria > Actinomycetota > Streptomyces)
The steps and any description are KEGG's general ones. This genome's genes are matched to them by orthology.

[Reaction sequence 1]
Step 1: Pimeloyl-[acyl-carrier protein] => 8-Amino-7-oxononanoate. Pimeloyl-[acyl-carrier protein] + L-Alanine <=> 8-Amino-7-oxononanoate + Acyl-carrier protein + CO2 (R10124, EC 2.3.1.47). Catalysed by 8-amino-7-oxononanoate synthase: LDH80_33290.
Step 2: New starting compound: Pimeloyl-CoA => 8-Amino-7-oxononanoate. Pimeloyl-CoA + L-Alanine <=> 8-Amino-7-oxononanoate + CoA + CO2 (R03210, EC 2.3.1.47). Catalysed by 8-amino-7-oxononanoate synthase: LDH80_33290.
Step 3: 8-Amino-7-oxononanoate => 7,8-Diaminononanoate. S-Adenosyl-L-methionine + 8-Amino-7-oxononanoate <=> S-Adenosyl-4-methylthio-2-oxobutanoate + 7,8-Diaminononanoate (R03231, EC 2.6.1.62). Catalysed by adenosylmethionine---8-amino-7-oxononanoate aminotransferase: LDH80_33280.
Step 4: 7,8-Diaminononanoate => Dethiobiotin. ATP + 7,8-Diaminononanoate + CO2 <=> ADP + Orthophosphate + Dethiobiotin (R03182, EC 6.3.3.3). Catalysed by dethiobiotin synthetase: bioD (LDH80_33275).
Step 5: Dethiobiotin => Biotin. Dethiobiotin + Sulfur donor + 2 S-Adenosyl-L-methionine + 2 e- + 2 H+ <=> Biotin + 2 L-Methionine + 2 5'-Deoxyadenosine (R01078, EC 2.8.1.6). Catalysed by biotin synthase: bioB (LDH80_33285).

[Further reactions]
Malonyl-[acp] methyl ester => 3-Ketoglutaryl-[acp] methyl ester. Malonyl-[acp] methyl ester + Malonyl-[acyl-carrier protein] <=> 3-Ketoglutaryl-[acp] methyl ester + CO2 + Acyl-carrier protein (R10115, EC 2.3.1.179). Catalysed by 3-oxoacyl-[acyl-carrier-protein] synthase II: fabF (LDH80_27165), LDH80_10415.
3-Ketoglutaryl-[acp] methyl ester => 3-Hydroxyglutaryl-[acp] methyl ester. 3-Ketoglutaryl-[acp] methyl ester + NADPH + H+ <=> 3-Hydroxyglutaryl-[acp] methyl ester + NADP+ (R10116, EC 1.1.1.100). Catalysed by 3-oxoacyl-[acyl-carrier protein] reductase: LDH80_08830, LDH80_09305, fabG (LDH80_10545), LDH80_10580, LDH80_11650, LDH80_29815, LDH80_30115, fabG (LDH80_30240), fabG (LDH80_32970), LDH80_36300, LDH80_37210, LDH80_23300.
Glutaryl-[acp] methyl ester => 3-Ketopimeloyl-[acp] methyl ester. Glutaryl-[acp] methyl ester + Malonyl-[acyl-carrier protein] <=> 3-Ketopimeloyl-[acp] methyl ester + CO2 + Acyl-carrier protein (R10119, EC 2.3.1.179). Catalysed by 3-oxoacyl-[acyl-carrier-protein] synthase II: fabF, LDH80_10415.
3-Ketopimeloyl-[acp] methyl ester => 3-Hydroxypimeloyl-[acp] methyl ester. 3-Ketopimeloyl-[acp] methyl ester + NADPH + H+ <=> 3-Hydroxypimeloyl-[acp] methyl ester + NADP+ (R10120, EC 1.1.1.100). Catalysed by 3-oxoacyl-[acyl-carrier protein] reductase: LDH80_08830, LDH80_09305, fabG, LDH80_10580, LDH80_11650, LDH80_29815, LDH80_30115, LDH80_36300, LDH80_37210, LDH80_23300.
8-Amino-7-(carboxyamino)nonanoate => Dethiobiotin. 8-Amino-7-(carboxyamino)nonanoate + ATP <=> Dethiobiotin + ADP + Orthophosphate (R12934, EC 6.3.3.3). Catalysed by dethiobiotin synthetase: bioD.
Biotin => Biotinyl-5'-AMP. ATP + Biotin <=> Diphosphate + Biotinyl-5'-AMP (R01074, EC 6.3.4.15). Catalysed by BirA family transcriptional regulator, biotin operon repressor / biotin---[acetyl-CoA-carboxylase] ligase: LDH80_15575.
Biotinyl-5'-AMP => Holo-[carboxylase]. Biotinyl-5'-AMP + Apo-[carboxylase] <=> AMP + Holo-[carboxylase] (R05145, EC 6.3.4.15). Catalysed by BirA family transcriptional regulator, biotin operon repressor / biotin---[acetyl-CoA-carboxylase] ligase: LDH80_15575.

Name of this pathway: Biotin metabolism - Streptomyces tanashiensis
KEGG pathway staa00780
Class: Metabolism > Metabolism of cofactors and vitamins

[Modules complete in this genome]
Biotin biosynthesis, pimeloyl-ACP/CoA => biotin (M00123)
